Riboflavin biosynthesis in Nocardia alba

Class: Cofactor biosynthesis. Proteins placed by automatic annotation (unreviewed entries).

Sub-pathway: 2-hydroxy-3-oxobutyl phosphate from D-ribulose 5-phosphate
Step 1 of 1: 3,4-dihydroxy-2-butanone-4-phosphate synthase (EC 4.1.99.12); GTP cyclohydrolase II (EC 3.5.4.25). Genes: ribBA (DFR71_4076, A0A4R1FNV9)
  D-ribulose 5-phosphate = (2S)-2-hydroxy-3-oxobutyl phosphate + formate + H(+) [RHEA:18457]
  GTP + 4 H2O = 2,5-diamino-6-hydroxy-4-(5-phosphoribosylamino)-pyrimidine + formate + 2 phosphate + 3 H(+) [RHEA:23704]

Sub-pathway: riboflavin from 2-hydroxy-3-oxobutyl phosphate and 5-amino-6-(D-ribitylamino)uracil
Step 1 of 2: 6,7-dimethyl-8-ribityllumazine synthase (EC 2.5.1.78). Genes: ribH (DFR71_4077, A0A4R1FL20), ribH (DFR71_5286, A0A4R1FQJ9)
  (2S)-2-hydroxy-3-oxobutyl phosphate + 5-amino-6-(D-ribitylamino)uracil = 6,7-dimethyl-8-(1-D-ribityl)lumazine + phosphate + 2 H2O + H(+) [RHEA:26152]

Not placed at a step:
Other members. Genes: DFR71_2794 (A0A4R1FZJ5)
